Organism: Drosophila melanogaster

Inferred computationally, by protein orthology, from the curated human pathway; names of forms and residue numbers follow that pathway's proteins.

Steps, following the curated links (steps without a link are placed after those that make their inputs), forming a cycle whose starting point here is arbitrary:

Reaction 1: NUBPL binds 4Fe-4S
NUBPL + 4Fe-4S → NUBPL:4Fe-4S
Takes place in: mitochondrial matrix
Where:
  NUBPL:4Fe-4S = complex of NUBPL, 4Fe-4S
PMID: 19752196, 23553477
Leads to: step 2, step 3

Reaction 2: NUBPL transfers 4Fe-4S to NDUFV1, V2
2 NUBPL:4Fe-4S [mitochondrial matrix] + NDUFV2 (ND-24) [mitochondrial inner membrane] + FMN [mitochondrial matrix] + NDUFV1 (ND-51) [mitochondrial inner membrane] → 2 NUBPL [mitochondrial matrix] + NDUFV2:4Fe-4S [mitochondrial inner membrane] + NDUFV1:4Fe-4S:FMN [mitochondrial inner membrane]
Positive regulators: HSPA9:HSCB [mitochondrial matrix]
Where:
  NDUFV2:4Fe-4S = complex of 4Fe-4S, NDUFV2 (ND-24)
  NDUFV1:4Fe-4S:FMN = complex of 4Fe-4S, FMN, NDUFV1 (ND-51)
  HSPA9:HSCB = complex of Hsc20, Hsc70-5
PMID: 9571201, 24191001
Leads to: step 1

Reaction 3: NUBPL transfers 4Fe-4S to Complex I subunits
NDUF subunits + NUBPL:4Fe-4S → NUBPL + NDUF:4Fe-4S subunits
Takes place in: mitochondrial matrix
Positive regulators: HSPA9:HSCB
Where:
  NDUF subunits = any of NDUFS1 (ND-75), ND-49, NDUFS7 (ND-20), NDUFS8 (ND-23)
  NDUF:4Fe-4S subunits = any of NDUFS1:2x4Fe-4S, NDUFS2:4Fe-4S, NDUFS7:4Fe-4S, NDUFS8:2x4Fe-4S
  NDUFS1:2x4Fe-4S = complex of 2 4Fe-4S, NDUFS1 (ND-75)
  NDUFS2:4Fe-4S = complex of ND-49, 4Fe-4S
  NDUFS7:4Fe-4S = complex of NDUFS7 (ND-20), 4Fe-4S
  NDUFS8:2x4Fe-4S = complex of 2 4Fe-4S, NDUFS8 (ND-23)
PMID: 24191001
Leads to: step 4, step 1

Reaction 4: NDUF subunits bind to form the IP subcomplex
NDUFS8:2x4Fe-4S + ND-30 + NDUFAF7:NDUFS2:2x4Fe-4S + NDUFA9:FAD + NDUFS7:4Fe-4S → IP subcomplex
Takes place in: mitochondrial matrix
Where:
  NDUFAF7:NDUFS2:2x4Fe-4S = complex of NDUFS2:4Fe-4S, NDUFAF7 (CG17726)
  NDUFA9:FAD = complex of NDUFA9 (ND-39), FAD
  IP subcomplex = complex of NDUFS8:2x4Fe-4S, ND-30, NDUFAF7:NDUFS2:2x4Fe-4S, NDUFA9:FAD, NDUFS7:4Fe-4S
PMID: 20552642, 24191001
Leads to: step 6

Reaction 5: The MCIA complex, NDUFAF2-7 all dissociate from the 980kDa complex, resulting in Complex I
980kDa complex [mitochondrial inner membrane] → NdufAF4 (CG11722) [mitochondrial inner membrane] + sicily [mitochondrial inner membrane] + Dmel\CG43346 [mitochondrial inner membrane] + NDUFAF7 (CG17726) [mitochondrial matrix] + Timmdc1 (140up) [mitochondrial inner membrane] + NdufAF3 (CG5569) [mitochondrial inner membrane] + Complex I [mitochondrial inner membrane] + MCIA complex [mitochondrial inner membrane] + Dmel\CG8067 [mitochondrial inner membrane]
Where:
  980kDa complex = complex of 815kDa complex, Ghost homologue of NDUFS5, FP subcomplex
  815kDa complex = complex of mt:ND5, mt:ND4, 550kDa complex
  550kDa complex = complex of 315kDa subcomplex, 370 kDa subcomplex
  315kDa subcomplex = complex of sicily, Intermediate 2, mt:ND1, Dmel\CG8067
  Intermediate 2 = complex of Intermediate 1, HP subcomplex
  Intermediate 1 = complex of NdufAF4 (CG11722), Timmdc1 (140up), NdufAF3 (CG5569), IP subcomplex
  HP subcomplex = complex of NP15.6, ND-B22, ND-B14.5B, ND-MNLL, ND-B14, ND-B16.6(2-144), phospho-ND-ACP, Ghost homologue of NDUFC1, ND-AGGG, ND-B14.7, Ghost homologue of NDUFA3, ND-B8, ND-PDSW, ND-B18, ND-MWFE, ND-13B, Ghost homologue of NDUFB3, ND-B14.5A, ND-ASHI(29-186), ND-19, ND-B15, ND-SGDH, NDUFA10:FAD
  phospho-ND-ACP: with O-phosphopantetheine-L-serine at 112
  NDUFA10:FAD = complex of FAD, ND-42
  370 kDa subcomplex = complex of COA1:MT-ND2, Ghost homologue of NDUFB6, TMEM186:MT-ND3, MCIA complex, mt:ND6
  COA1:MT-ND2 = complex of COA1 (CG15653), mt:ND2
  TMEM186:MT-ND3 = complex of mt:ND3, Tmem186 (CG4627)
  MCIA complex = complex of ECSIT, Tmem126 (CG13392), Ghost homologue of ACAD9, NdufAF1 (CIA30)
  FP subcomplex = complex of NDUFS1:2x4Fe-4S, ND-B17.2, NDUFV2:4Fe-4S, Dmel\CG43346, Ghost homologue of NDUFV3, ND-18, NDUFS6 (ND-13A), NDUFV1:4Fe-4S:FMN
  Complex I = complex of FP subcomplex (-NDUFAF2), 815kDa complex (-MCIA, NDUFAF3,4,5,6,7,TIMMDC1), Ghost homologue of NDUFS5
  FP subcomplex (-NDUFAF2) = complex of NDUFS1:2x4Fe-4S, ND-B17.2, NDUFV2:4Fe-4S, Ghost homologue of NDUFV3, ND-18, NDUFS6 (ND-13A), NDUFV1:4Fe-4S:FMN
  815kDa complex (-MCIA, NDUFAF3,4,5,6,7,TIMMDC1) = complex of mt:ND5, 550kDa complex (-MCIA, NDUFAF3,4,5,6,7,TIMMDC1), mt:ND4
  550kDa complex (-MCIA, NDUFAF3,4,5,6,7,TIMMDC1) = complex of 370 kDa subcomplex (-MCIA complex), 315kDa subcomplex (-NDUFAF3,4,5,6,7,TIMMDC1)
  370 kDa subcomplex (-MCIA complex) = complex of COA1:MT-ND2, Ghost homologue of NDUFB6, TMEM186:MT-ND3, mt:ND6
  315kDa subcomplex (-NDUFAF3,4,5,6,7,TIMMDC1) = complex of mt:ND1, Intermediate 2 (-NDUFAF3,4,7,TIMMDC1)
  Intermediate 2 (-NDUFAF3,4,7,TIMMDC1) = complex of HP subcomplex, Intermediate 1 (-NDUFAF3,4,7, TIMMDC1)
  Intermediate 1 (-NDUFAF3,4,7, TIMMDC1) = complex of NDUFS8:2x4Fe-4S, ND-30, NDUFS2:4Fe-4S, NDUFA9:FAD, NDUFS7:4Fe-4S
PMID: 24191001, 20552642
Leads to: step 6

Reaction 6: IP subcomplex binds NDUFAF3, NDUFAF4, TIMMDC1 to form Intermediate 1
NdufAF4 (CG11722) [mitochondrial inner membrane] + Timmdc1 (140up) [mitochondrial inner membrane] + NdufAF3 (CG5569) [mitochondrial inner membrane] + IP subcomplex [mitochondrial matrix] → Intermediate 1 [mitochondrial inner membrane]
PMID: 21924235, 24191001, 20552642, 11220739, 20406883
Leads to: step 7

Reaction 7: Intermediate 1 binds HP subcomplex to form Intermediate 2
Intermediate 1 + HP subcomplex → Intermediate 2
Takes place in: mitochondrial inner membrane
Positive regulators: CG13191 (CG34229) [mitochondrial matrix]
PMID: 31666358, 24191001, 20552642

Reaction 8: The 315kDa subcomplex binds the 370kDa subcomplex to form the 550kDa complex
315kDa subcomplex + 370 kDa subcomplex → 550kDa complex
Takes place in: mitochondrial inner membrane
PMID: 24191001, 20552642

Genes (53): 140up, CG11722, CG13392, CG15653, CG17726, CG34229, CG43346, CG4627, CG5569, CG8067, CIA30, ECSIT, Hsc20, Hsc70-5, ND-13A, ND-13B, ND-18, ND-19, ND-20, ND-23, ND-24, ND-30, ND-39, ND-42, ND-49, ND-51, ND-75, ND-ACP, ND-AGGG, ND-ASHI, ND-B14, ND-B14.5A, ND-B14.5B, ND-B14.7, ND-B15, ND-B16.6, ND-B17.2, ND-B18, ND-B22, ND-B8, ND-MNLL, ND-MWFE, ND-PDSW, ND-SGDH, ND1, ND2, ND3, ND4, ND5, ND6, NP15.6, Nubpl, sicily

Name of the pathway: Complex I biogenesis
Reactome R-DME-6799198; GO: mitochondrial respiratory chain complex I assembly (GO:0032981)

Part of: Respiratory electron transport

PMID: 21924235, 16760263, 24191001, 20552642, 38372588